L-proline biosynthesis in Alloiococcus otitis ATCC 51267

Class: Amino-acid biosynthesis. Proteins placed by automatic annotation (unreviewed entries).

Sub-pathway: L-glutamate 5-semialdehyde from L-glutamate
Step 1 of 2: glutamate 5-kinase (EC 2.7.2.11). Genes: proB (HMPREF9698_00726, K9EAQ7)
  L-glutamate + ATP = L-glutamyl 5-phosphate + ADP [RHEA:14877]
Step 2 of 2: glutamate-5-semialdehyde dehydrogenase (EC 1.2.1.41). Genes: proA (HMPREF9698_00725, K9ES31)
  L-glutamate 5-semialdehyde + phosphate + NADP(+) = L-glutamyl 5-phosphate + NADPH + H(+) [RHEA:19541]

Sub-pathway: L-proline from L-glutamate 5-semialdehyde
Step 1 of 1: pyrroline-5-carboxylate reductase (EC 1.5.1.2). Genes: proC (HMPREF9698_00724, K9ED56)
  L-proline + NAD(+) = (S)-1-pyrroline-5-carboxylate + NADH + 2 H(+) [RHEA:14105]
  L-proline + NADP(+) = (S)-1-pyrroline-5-carboxylate + NADPH + 2 H(+) [RHEA:14109]
